Menaquinone biosynthesis in Paenibacillus albicereus

Class: Quinol/quinone metabolism. Proteins placed by automatic annotation (unreviewed entries).

Sub-pathway: menaquinol from 1,4-dihydroxy-2-naphthoate
Step 2 of 2: demethylmenaquinone methyltransferase (EC 2.1.1.163). Genes: menG (HGI30_10105, A0A6H2GXG8)
  a 2-demethylmenaquinol + S-adenosyl-L-methionine = a menaquinol + S-adenosyl-L-homocysteine + H(+) [RHEA:42640]

Not placed at a step:
Member: futalosine hydrolase (EC 3.2.2.26). Genes: mqnB (HGI30_02290, A0A6H2GT16)
  futalosine + H2O = dehypoxanthine futalosine + hypoxanthine [RHEA:25904]
Member: aminodeoxyfutalosine synthase (EC 2.5.1.120). Genes: mqnE (HGI30_18060, A0A6H2H0W3)
  3-[(1-carboxyvinyl)-oxy]benzoate + S-adenosyl-L-methionine + H2O = 6-amino-6-deoxyfutalosine + hydrogencarbonate + L-methionine + H(+) [RHEA:33075]
Member: cyclic dehypoxanthinyl futalosine synthase (EC 1.21.98.1). Genes: mqnC (HGI30_17630, A0A6H2H0J7)
  dehypoxanthine futalosine + S-adenosyl-L-methionine = cyclic dehypoxanthinylfutalosinate + 5'-deoxyadenosine + L-methionine + H(+) [RHEA:33083]
Member: 5,8-dihydroxy-2-naphthoate synthase (EC 4.1.99.29). Genes: mqnD (HGI30_02285, A0A6H2H3I0)
  cyclic dehypoxanthinylfutalosinate = 1,4-dihydroxy-6-naphthoate + dihydroxyacetone [RHEA:33087]
Member: chorismate dehydratase (EC 4.2.1.151). Genes: mqnA (HGI30_10120, A0A6H2H4N8)
  chorismate = 3-[(1-carboxyvinyl)-oxy]benzoate + H2O [RHEA:40051]
